A KEGG organism pathway
Organism: Enterobacter sp. FY-07 (Prokaryotes > Bacteria > Enterobacteria > Enterobacter)
Projected from a reference pathway through KEGG orthologs, so not all of it need apply to this organism.

## Reaction sequence 1
1) Uracil <=> 5,6-Dihydrouracil. 5,6-Dihydrouracil + NAD+ <=> Uracil + NADH + H+ (R00977, EC 1.3.1.1). Catalysed by dihydropyrimidine dehydrogenase (NAD+) subunit PreT: gltD (AKI40_3724); dihydropyrimidine dehydrogenase (NAD+) subunit PreA: AKI40_3725.
2) 5,6-Dihydrouracil <=> 3-Ureidopropionate. 5,6-Dihydrouracil + H2O <=> 3-Ureidopropionate (R02269, EC 3.5.2.2). Catalysed by dihydropyrimidinase: AKI40_3726.
3) 3-Ureidopropionate => beta-Alanine. 3-Ureidopropionate + H2O <=> beta-Alanine + CO2 + Ammonia (R00905, EC 3.5.1.6). Catalysed by beta-ureidopropionase / N-carbamoyl-L-amino-acid hydrolase: AKI40_3727.
4) New starting compound: Thymine <=> (R)-5,6-Dihydrothymine. (R)-5,6-Dihydrothymine + NAD+ <=> Thymine + NADH + H+ (R11026, EC 1.3.1.1). Catalysed by dihydropyrimidine dehydrogenase (NAD+) subunit PreT: gltD; dihydropyrimidine dehydrogenase (NAD+) subunit PreA: AKI40_3725.
5) (R)-5,6-Dihydrothymine <=> (R)-3-Ureidoisobutyrate. (R)-5,6-Dihydrothymine + H2O <=> (R)-3-Ureidoisobutyrate (R03055, EC 3.5.2.2). Catalysed by dihydropyrimidinase: AKI40_3726.
6) (R)-3-Ureidoisobutyrate => (R)-3-Amino-2-methylpropanoate. (R)-3-Ureidoisobutyrate + H2O <=> (R)-3-Amino-2-methylpropanoate + CO2 + Ammonia (R04666, EC 3.5.1.6). Catalysed by beta-ureidopropionase / N-carbamoyl-L-amino-acid hydrolase: AKI40_3727.

## Reaction sequence 2
1) L-Glutamine => Carbamoyl phosphate. 2 ATP + L-Glutamine + HCO3- + H2O <=> 2 ADP + Orthophosphate + L-Glutamate + Carbamoyl phosphate (R00575, EC 6.3.5.5). Catalysed by carbamoyl-phosphate synthase large subunit: carB (AKI40_4238); carbamoyl-phosphate synthase small subunit: carA (AKI40_4239).
2) Carbamoyl phosphate => N-Carbamoyl-L-aspartate. Carbamoyl phosphate + L-Aspartate <=> Orthophosphate + N-Carbamoyl-L-aspartate (R01397, EC 2.1.3.2). Catalysed by aspartate carbamoyltransferase catalytic subunit: AKI40_4447; aspartate carbamoyltransferase regulatory subunit: pyrI (AKI40_4448).
3) N-Carbamoyl-L-aspartate <=> (S)-Dihydroorotate. (S)-Dihydroorotate + H2O <=> N-Carbamoyl-L-aspartate (R01993, EC 3.5.2.3). Catalysed by dihydroorotase: AKI40_4461, AKI40_2581.
4) (S)-Dihydroorotate <=> Orotate. (S)-Dihydroorotate + Quinone <=> Orotate + Hydroquinone (R01868, EC 1.3.5.2). Catalysed by dihydroorotate dehydrogenase: pyrD (AKI40_2425).
5) Orotate + 5-Phospho-alpha-D-ribose 1-diphosphate <=> Orotidine 5'-phosphate. Orotidine 5'-phosphate + Diphosphate <=> Orotate + 5-Phospho-alpha-D-ribose 1-diphosphate (R01870, EC 2.4.2.10). Catalysed by orotate phosphoribosyltransferase: pyrE (AKI40_0108).
6) Orotidine 5'-phosphate => UMP. Orotidine 5'-phosphate <=> UMP + CO2 (R00965, EC 4.1.1.23). Catalysed by orotidine-5'-phosphate decarboxylase: AKI40_3310.

## Reaction sequence 3
1) UDP => dUDP. dUDP + Thioredoxin disulfide + H2O <=> Thioredoxin + UDP (R02018, EC 1.17.4.1). Catalysed by ribonucleoside-diphosphate reductase alpha chain: AKI40_1607, AKI40_1102; ribonucleoside-diphosphate reductase beta chain: nrdF (AKI40_1101), nrdB (AKI40_1606).
2) dUDP <=> dUTP. ATP + dUDP <=> ADP + dUTP (R02331, EC 2.7.4.6). Catalysed by nucleoside-diphosphate kinase: ndk (AKI40_1343).
3) dUTP => dUMP. dUTP + H2O <=> dUMP + Diphosphate (R02100, EC 3.6.1.23). Catalysed by dUTP diphosphatase: dut (AKI40_0111).
4) dUMP => dTMP. dUMP + 5,10-Methylenetetrahydrofolate <=> Dihydrofolate + dTMP (R02101, EC 2.1.1.45). Catalysed by thymidylate synthase: AKI40_0937.
5) dTMP => dTDP. ATP + dTMP <=> ADP + dTDP (R02094, EC 2.7.4.9). Catalysed by dTMP kinase: tmk (AKI40_2619).
6) dTDP <=> dTTP. ATP + dTDP <=> ADP + dTTP (R02093, EC 2.7.4.6). Catalysed by nucleoside-diphosphate kinase: ndk.

## Reaction sequence 4
1) UMP <=> UDP. ATP + UMP <=> ADP + UDP (R00158, EC 2.7.4.22). Catalysed by uridylate kinase: pyrH (AKI40_4119).
2) UDP <=> UTP. ATP + UDP <=> ADP + UTP (R00156, EC 2.7.4.6). Catalysed by nucleoside-diphosphate kinase: ndk.
3) UTP => CTP. ATP + UTP + Ammonia <=> ADP + Orthophosphate + CTP (R00571, EC 6.3.4.2). Catalysed by CTP synthase: AKI40_4051. Alternatively: ATP + UTP + L-Glutamine + H2O <=> ADP + Orthophosphate + CTP + L-Glutamate (R00573, EC 6.3.4.2). Catalysed by CTP synthase: AKI40_4051.
4) CTP <=> CDP. ATP + CDP <=> ADP + CTP (R00570, EC 2.7.4.6). Catalysed by nucleoside-diphosphate kinase: ndk.

## Reaction sequence 5
1) Uracil => (Z)-3-Ureidoacrylate peracid. Uracil + Reduced FMN + Oxygen <=> (Z)-3-Ureidoacrylate peracid + FMN (R09936, EC 1.14.99.46). Catalysed by pyrimidine oxygenase: rutA (AKI40_2539); flavin reductase: rutF (AKI40_2533).
2) (Z)-3-Ureidoacrylate peracid => (Z)-3-Peroxyaminoacrylate. (Z)-3-Ureidoacrylate peracid + H2O <=> (Z)-3-Peroxyaminoacrylate + Carbamate (R09947, EC 3.5.1.110). Catalysed by ureidoacrylate peracid hydrolase: AKI40_2537.
3) (Z)-3-Peroxyaminoacrylate <=> Aminoacrylate (R09982). Catalysed by aminoacrylate peracid reductase: AKI40_2536.
4) Aminoacrylate => 3-Oxopropanoate. Aminoacrylate + H2O <=> 3-Oxopropanoate + Ammonia (R09983, EC 3.5.1.-). Catalysed by aminoacrylate hydrolase: AKI40_2535.
5) 3-Oxopropanoate => 3-Hydroxypropanoate. 3-Hydroxypropanoate + NADP+ <=> 3-Oxopropanoate + NADPH + H+ (R09289, EC 1.1.1.-). Catalysed by 3-hydroxypropanoate dehydrogenase: AKI40_2534; 3-hydroxy acid dehydrogenase / malonic semialdehyde reductase: AKI40_2982.

## Reaction sequence 6
1) ADP => dADP. dADP + Thioredoxin disulfide + H2O <=> Thioredoxin + ADP (R02017, EC 1.17.4.1). Catalysed by ribonucleoside-diphosphate reductase alpha chain: AKI40_1607, AKI40_1102; ribonucleoside-diphosphate reductase beta chain: nrdF, nrdB.
2) dADP => dATP. ATP + dADP <=> ADP + dATP (R01137, EC 2.7.4.6). Catalysed by nucleoside-diphosphate kinase: ndk.
3) New starting compound: GDP => dGDP. dGDP + Thioredoxin disulfide + H2O <=> GDP + Thioredoxin (R02019, EC 1.17.4.1). Catalysed by ribonucleoside-diphosphate reductase alpha chain: AKI40_1607, AKI40_1102; ribonucleoside-diphosphate reductase beta chain: nrdF, nrdB.
4) dGDP => dGTP. ATP + dGDP <=> ADP + dGTP (R01857, EC 2.7.4.6). Catalysed by nucleoside-diphosphate kinase: ndk.
5) New starting compound: CDP => dCDP. dCDP + Thioredoxin disulfide + H2O <=> Thioredoxin + CDP (R02024, EC 1.17.4.1). Catalysed by ribonucleoside-diphosphate reductase alpha chain: AKI40_1607, AKI40_1102; ribonucleoside-diphosphate reductase beta chain: nrdF, nrdB.
6) dCDP <=> dCTP. ATP + dCDP <=> ADP + dCTP (R02326, EC 2.7.4.6). Catalysed by nucleoside-diphosphate kinase: ndk.
7) New starting compound: UDP => dUDP. Reaction R02018 (AKI40_1607, AKI40_1102, nrdF, nrdB), as in step 1 of reaction sequence 3.
8) dUDP <=> dUTP. Reaction R02331 (ndk), as in step 2 of reaction sequence 3.

## Further reactions
- UMP => Uridine. UMP + H2O <=> Uridine + Orthophosphate (R00963, EC 3.1.3.5, 3.1.3.-). Catalysed by 5'-nucleotidase: nagD (AKI40_2145); 5'/3'-nucleotidase: AKI40_1675, surE (AKI40_0968); pyrimidine 5'-nucleotidase: AKI40_4297; 5'-nucleotidase / UDP-sugar diphosphatase: ushA (AKI40_1460), AKI40_4589, ushA (AKI40_3829).
- Uridine => UMP. ATP + Uridine <=> ADP + UMP (R00964, EC 2.7.1.48). Catalysed by uridine kinase: AKI40_1720.
- UMP => Uracil. UMP + H2O <=> Uracil + D-Ribose 5-phosphate (R12955, EC 3.2.2.10). Catalysed by pyrimidine/purine-5'-nucleotide nucleosidase: AKI40_4065.
- Uridine => UMP. UTP + Uridine <=> UDP + UMP (R00967). Catalysed by uridine kinase: AKI40_1720.
- Uridine => UMP. GTP + Uridine <=> GDP + UMP (R00968, EC 2.7.1.48). Catalysed by uridine kinase: AKI40_1720.
- Uridine => UMP. ITP + Uridine <=> IDP + UMP (R00970). Catalysed by uridine kinase: AKI40_1720.
- Uridine => Uracil. Uridine + H2O <=> Uracil + D-Ribose (R01080, EC 3.2.2.3, 3.2.2.8). Catalysed by non-specific riboncleoside hydrolase: rihC (AKI40_4243).
- Uridine <=> Uracil. Uridine + Orthophosphate <=> Uracil + alpha-D-Ribose 1-phosphate (R01876, EC 2.4.2.2, 2.4.2.3). Catalysed by uridine phosphorylase: AKI40_4762; purine/pyrimidine-nucleoside phosphorylase: AKI40_3949.
- Uridine => UMP. dGTP + Uridine <=> dGDP + UMP (R01880). Catalysed by uridine kinase: AKI40_1720.
- Uridine => UMP. dTTP + Uridine <=> dTDP + UMP (R02097). Catalysed by uridine kinase: AKI40_1720.
- Uridine => UMP. dCTP + Uridine <=> dCDP + UMP (R02327). Catalysed by uridine kinase: AKI40_1720.
- Uridine => UMP. dUTP + Uridine <=> dUDP + UMP (R02332). Catalysed by uridine kinase: AKI40_1720.
- dUMP => dUDP. ATP + dUMP <=> ADP + dUDP (R02098, EC 2.7.4.9). Catalysed by dTMP kinase: tmk.
- dUMP => Deoxyuridine. dUMP + H2O <=> Deoxyuridine + Orthophosphate (R02102, EC 3.1.3.5, 3.1.3.89, 3.1.3.-). Catalysed by 5'-nucleotidase: nagD; 5'/3'-nucleotidase: AKI40_1675, surE; 5'-nucleotidase: AKI40_1170; 5'-deoxynucleotidase: AKI40_1570; pyrimidine 5'-nucleotidase: AKI40_4297; 5'-nucleotidase / UDP-sugar diphosphatase: ushA, AKI40_4589.
- Deoxyuridine => dUMP. ATP + Deoxyuridine <=> ADP + dUMP (R02099, EC 2.7.1.21). Catalysed by thymidine kinase: tdk (AKI40_3352).
- Deoxyuridine <=> Uracil. Deoxyuridine + Orthophosphate <=> Uracil + 2-Deoxy-D-ribose 1-phosphate (R02484, EC 2.4.2.3, 2.4.2.4). Catalysed by uridine phosphorylase: AKI40_4762; thymidine phosphorylase: AKI40_4287.
- dTMP => Thymidine. dTMP + H2O <=> Thymidine + Orthophosphate (R01569, EC 3.1.3.5, 3.1.3.89, 3.1.3.-). Catalysed by 5'-nucleotidase: nagD; 5'/3'-nucleotidase: AKI40_1675, surE; 5'-nucleotidase: AKI40_1170; 5'-deoxynucleotidase: AKI40_1570; pyrimidine 5'-nucleotidase: AKI40_4297; 5'-nucleotidase / UDP-sugar diphosphatase: ushA, AKI40_4589.
- Thymidine => dTMP. ATP + Thymidine <=> ADP + dTMP (R01567, EC 2.7.1.21). Catalysed by thymidine kinase: tdk.
- dTMP => Thymine. dTMP + H2O <=> Thymine + 2-Deoxy-D-ribose 1-phosphate (R12956, EC 3.2.2.10). Catalysed by pyrimidine/purine-5'-nucleotide nucleosidase: AKI40_4065.
- Thymidine <=> Thymine + 2-Deoxy-D-ribose 1-phosphate. Thymidine + Orthophosphate <=> Thymine + 2-Deoxy-D-ribose 1-phosphate (R01570, EC 2.4.2.2, 2.4.2.4). Catalysed by thymidine phosphorylase: AKI40_4287; purine/pyrimidine-nucleoside phosphorylase: AKI40_3949.
- dTTP => dTMP. dTTP + H2O <=> dTMP + Diphosphate (R11323, EC 3.6.1.9, 3.6.1.-). Catalysed by nucleoside triphosphate diphosphatase: mazG (AKI40_4052); nucleoside triphosphate pyrophosphatase: AKI40_0538.
- Ureidoacrylate => Aminoacrylate + Carbamate. Ureidoacrylate + H2O <=> Aminoacrylate + Carbamate (R09980, EC 3.5.1.110). Catalysed by ureidoacrylate peracid hydrolase: AKI40_2537.
- UTP => UMP. UTP + H2O <=> UMP + Diphosphate (R00662, EC 3.6.1.9, 3.6.1.-). Catalysed by nucleoside triphosphate diphosphatase: mazG; nucleoside triphosphate pyrophosphatase: AKI40_0538; UTP pyrophosphatase: AKI40_0662.
- UTP => dUTP. UTP + Formate <=> dUTP + CO2 + H2O (R11635, EC 1.1.98.6). Catalysed by ribonucleoside-triphosphate reductase (formate): AKI40_4455.
- CTP => CMP. CTP + H2O <=> CMP + Diphosphate (R00515, EC 3.6.1.65, 3.6.1.9, 3.6.1.-). Catalysed by nucleoside triphosphate diphosphatase: mazG; nucleoside triphosphate pyrophosphatase: AKI40_0538; (d)CTP diphosphatase: AKI40_2720.
- CMP => Cytosine. CMP + H2O <=> Cytosine + D-Ribose 5-phosphate (R00510, EC 3.2.2.10). Catalysed by pyrimidine/purine-5'-nucleotide nucleosidase: AKI40_4065.
- Cytosine => Uracil. Cytosine + H2O <=> Uracil + Ammonia (R00974, EC 3.5.4.1). Catalysed by cytosine/creatinine deaminase: codA (AKI40_0422).
- Cytosine <=> Cytidine. Cytidine + Orthophosphate <=> Cytosine + alpha-D-Ribose 1-phosphate (R02296, EC 2.4.2.2). Catalysed by purine/pyrimidine-nucleoside phosphorylase: AKI40_3949.
- Cytidine => CMP. ATP + Cytidine <=> ADP + CMP (R00513, EC 2.7.1.48). Catalysed by uridine kinase: AKI40_1720.
- CMP => Cytidine. CMP + H2O <=> Cytidine + Orthophosphate (R00511, EC 3.1.3.5, 3.1.3.-). Catalysed by 5'-nucleotidase: nagD; 5'/3'-nucleotidase: AKI40_1675, surE; pyrimidine 5'-nucleotidase: AKI40_4297; 5'-nucleotidase / UDP-sugar diphosphatase: ushA, AKI40_4589.
- Cytidine => CMP. UTP + Cytidine <=> UDP + CMP (R00516). Catalysed by uridine kinase: AKI40_1720.
- CMP <=> CDP. ATP + CMP <=> ADP + CDP (R00512, EC 2.7.4.25). Catalysed by CMP/dCMP kinase: cmk (AKI40_2395).
- dCTP => dCMP. dCTP + H2O <=> dCMP + Diphosphate (R01668, EC 3.6.1.65). Catalysed by (d)CTP diphosphatase: AKI40_2720.
- dCMP => Deoxycytidine. dCMP + H2O <=> Deoxycytidine + Orthophosphate (R01664, EC 3.1.3.5, 3.1.3.89, 3.1.3.-). Catalysed by 5'-nucleotidase: nagD; 5'/3'-nucleotidase: AKI40_1675, surE; 5'-nucleotidase: AKI40_1170; 5'-deoxynucleotidase: AKI40_1570; pyrimidine 5'-nucleotidase: AKI40_4297; 5'-nucleotidase / UDP-sugar diphosphatase: ushA, AKI40_4589.
- dCMP <=> dCDP. ATP + dCMP <=> ADP + dCDP (R01665, EC 2.7.4.25). Catalysed by CMP/dCMP kinase: cmk.
- 2'-Deoxy-5-hydroxymethylcytidine-5'-diphosphate => 2'-Deoxy-5-hydroxymethylcytidine-5'-triphosphate. 2'-Deoxy-5-hydroxymethylcytidine-5'-diphosphate + ATP <=> 2'-Deoxy-5-hydroxymethylcytidine-5'-triphosphate + ADP (R00139, EC 2.7.4.6). Catalysed by nucleoside-diphosphate kinase: ndk.
- Deoxycytidine => Deoxyuridine. Deoxycytidine + H2O <=> Deoxyuridine + Ammonia (R02485, EC 3.5.4.5). Catalysed by cytidine deaminase: cdd (AKI40_1670).
- dCTP => dUTP. dCTP + H2O <=> dUTP + Ammonia (R02325, EC 3.5.4.13). Catalysed by dCTP deaminase: AKI40_1722.
- Cytidine => CMP. GTP + Cytidine <=> GDP + CMP (R00517, EC 2.7.1.48). Catalysed by uridine kinase: AKI40_1720.
- Cytidine => CMP. dATP + Cytidine <=> dADP + CMP (R01548). Catalysed by uridine kinase: AKI40_1720.
- Cytidine => Uridine. Cytidine + H2O <=> Uridine + Ammonia (R01878, EC 3.5.4.5). Catalysed by cytidine deaminase: cdd.
- Cytidine => CMP. dGTP + Cytidine <=> dGDP + CMP (R02091). Catalysed by uridine kinase: AKI40_1720.
- Cytidine => Cytosine. Cytidine + H2O <=> Cytosine + D-Ribose (R02137, EC 3.2.2.8). Catalysed by non-specific riboncleoside hydrolase: rihC.
- Cytidine => CMP. dCTP + Cytidine <=> dCDP + CMP (R02371). Catalysed by uridine kinase: AKI40_1720.
- Cytidine => CMP. dUTP + Cytidine <=> dUDP + CMP (R02372). Catalysed by uridine kinase: AKI40_1720.
- CTP => dCTP. CTP + Formate <=> dCTP + CO2 + H2O (R11636, EC 1.1.98.6). Catalysed by ribonucleoside-triphosphate reductase (formate): AKI40_4455.
- 5-Methylcytosine => Thymine. 5-Methylcytosine + H2O <=> Thymine + Ammonia (R01411, EC 3.5.4.1). Catalysed by cytosine/creatinine deaminase: codA.
- 2',3'-Cyclic UMP => 3'-UMP. 2',3'-Cyclic UMP + H2O <=> 3'-UMP (R03538, EC 3.1.4.16). Catalysed by 2',3'-cyclic-nucleotide 2'-phosphodiesterase / 3'-nucleotidase: cpdB (AKI40_4489).
- 3'-UMP => Uridine. 3'-UMP + H2O <=> Uridine + Orthophosphate (R01877, EC 3.1.3.6). Catalysed by 2',3'-cyclic-nucleotide 2'-phosphodiesterase / 3'-nucleotidase: cpdB; 5'/3'-nucleotidase: AKI40_1675, surE.
- 2',3'-Cyclic CMP => 3'-CMP. 2',3'-Cyclic CMP + H2O <=> 3'-CMP (R03929, EC 3.1.4.16). Catalysed by 2',3'-cyclic-nucleotide 2'-phosphodiesterase / 3'-nucleotidase: cpdB.
- 3'-CMP => Cytidine. 3'-CMP + H2O <=> Cytidine + Orthophosphate (R02370, EC 3.1.3.6). Catalysed by 2',3'-cyclic-nucleotide 2'-phosphodiesterase / 3'-nucleotidase: cpdB; 5'/3'-nucleotidase: AKI40_1675, surE.

## Compounds on the reference map, across all species
UDP; DNA; RNA; CMP; CTP; L-Glutamine; UTP; Urea; beta-Alanine; UMP; Uracil; CDP; 5-Phospho-alpha-D-ribose 1-diphosphate; Carbamoyl phosphate; Thymine; Thymidine; 3-Oxopropanoate; dCMP; Orotate; Uridine; (S)-Dihydroorotate; dTDP; dTMP; dUMP; Cytosine; Malonate; 5,6-Dihydrouracil; N-Carbamoyl-L-aspartate; dCTP; dTTP; dUTP; Cytidine; Deoxyuridine; 2-Deoxy-D-ribose 1-phosphate; dCDP; Barbiturate; Deoxycytidine; 3',5'-Cyclic CMP; 3-Hydroxypropanoate; Orotidine 5'-phosphate; Pseudouridine 5'-phosphate; (R)-3-Amino-2-methylpropanoate; dUDP; 3'-UMP; Carbamate; Pseudouridine; Methylmalonate; 2',3'-Cyclic CMP; 2',3'-Cyclic UMP; 5-Methylcytosine; 3-Ureidopropionate; 5-Hydroxymethyldeoxycytidylate; 5-Methylbarbiturate; 3'-CMP; P1,P4-Bis(5'-uridyl) tetraphosphate; 2'-Deoxy-5-hydroxymethylcytidine-5'-diphosphate; 2'-Deoxy-5-hydroxymethylcytidine-5'-triphosphate; 3-Oxo-3-ureidopropanoate; (Z)-3-Ureidoacrylate peracid; (Z)-3-Peroxyaminoacrylate; Aminoacrylate; Ureidoacrylate; 3-Oxo-3-ureidoisobutyrate; (R)-5,6-Dihydrothymine; (R)-3-Ureidoisobutyrate; 3',5'-Cyclic UMP

This pathway is Pyrimidine metabolism - Enterobacter sp. FY-07.
KEGG pathway enf00240
Class: Metabolism > Nucleotide metabolism

## Modules complete in this genome
- Pyrimidine degradation, uracil => beta-alanine, thymine => 3-aminoisobutanoate (M00046)
- De novo pyrimidine biosynthesis, glutamine (+ PRPP) => UMP (M00051)
- Pyrimidine ribonucleotide biosynthesis, UMP => UDP/UTP,CDP/CTP (M00052)
- Deoxyribonucleotide biosynthesis, ADP/GDP/CDP/UDP => dATP/dGTP/dCTP/dUTP (M00053)
- Pyrimidine deoxyribonucleotide biosynthesis, UDP => dTTP (M00938)
- Pyrimidine degradation, uracil => 3-hydroxypropanoate (M00939)

## Related pathways
- Pentose phosphate pathway; Arginine biosynthesis; Alanine, aspartate and glutamate metabolism; Valine, leucine and isoleucine degradation; beta-Alanine metabolism
